EMBL GEMs Actinobaculum suis DSM 20639: Starch metabolism
Organism: Actinobaculum suis DSM 20639
3 reactions and 2 genes.
The model file names no subsystems; reactions are grouped by the subsystem or pathway that their identifiers have in BiGG, VMH, KEGG or MetaCyc, so a group may be only a fragment of its pathway.

reaction | equation | compartment | EC | gene rule | PMID
AMYe: Starch hydrolysis by alpha-1,4-amylase and alpha-1,6 pullulanase | 499 H2O + Starch n=1200 repeat units (300 repeat units amylose, 900 repeat units amylopectin, corresponds to potatoe starch) -> 100 D-Glucose + 100 Maltose + 300 Maltotriose | extracellular space | - | WP_074663092.1 and WP_074663511.1 | -
AMYLe: Amylose hydrolysis by alpha-1,4-amylase | 199 H2O + Amylose (n=300 repeat units, alpha-1,4-glc) -> 100 D-Glucose + 100 Maltose | extracellular space | - | WP_074663092.1 | -
PULLe: Pullulane hydrolysis by alpha-1,6 pullulanase and ? | 399 H2O + Pullulan (n=1200 repeat units, alpha-1,4 and alph-1,6 bounds) -> 400 Maltotriose | extracellular space | - | WP_074663511.1 | -